# Methane metabolism - Thiomicrolovo sulfuroxydans
KEGG pathway tsul00680
Organism: Thiomicrolovo sulfuroxydans (Prokaryotes > Bacteria > Campylobacterota > Thiomicrolovo)
The steps and any description are KEGG's general ones. This genome's genes are matched to them by orthology.
Only part of this genome's gene assignments is listed here.
Class: Metabolism > Energy metabolism

## Serine biosynthesis, glycerate-3P => serine (module M00020, partly present)
(1) 3-Phospho-D-glycerate => 3-Phosphonooxypyruvate. 3-Phospho-D-glycerate + NAD+ <=> 3-Phosphonooxypyruvate + NADH + H+ (R01513, EC 1.1.1.95). Catalysed by D-3-phosphoglycerate dehydrogenase / 2-oxoglutarate reductase: serA (LOH54_04840).
(2) 3-Phosphonooxypyruvate => O-Phospho-L-serine. Reaction R04173.
(3) O-Phospho-L-serine => L-Serine. O-Phospho-L-serine + H2O <=> L-Serine + Orthophosphate (R00582, EC 3.1.3.3). Catalysed by phosphoserine phosphatase: serB (LOH54_03345).

## Formaldehyde assimilation, xylulose monophosphate pathway (module M00344, partly present)
(1) Formaldehyde => Glycerone. Reaction R01440.
(2) Glycerone => Glycerone phosphate. Reaction R01011.
(3) Glycerone phosphate <=> D-Fructose 1,6-bisphosphate. D-Fructose 1,6-bisphosphate <=> Glycerone phosphate + D-Glyceraldehyde 3-phosphate (R01068, EC 4.1.2.13). Catalysed by fructose-bisphosphate aldolase, class II: fbaA (LOH54_07385).
(4) D-Fructose 1,6-bisphosphate => D-Fructose 6-phosphate. D-Fructose 1,6-bisphosphate + H2O <=> D-Fructose 6-phosphate + Orthophosphate (R00762, EC 3.1.3.11). Catalysed by fructose-1,6-bisphosphatase I: LOH54_06630.

## Further reactions
  Glycine => L-Serine. 5,10-Methylenetetrahydrofolate + Glycine + H2O <=> Tetrahydrofolate + L-Serine (R00945, EC 2.1.2.1). Catalysed by glycine hydroxymethyltransferase: LOH54_06990.
  D-Glycerate => 2-Phospho-D-glycerate. D-Glycerate + ATP <=> 2-Phospho-D-glycerate + ADP (R08572, EC 2.7.1.165). Catalysed by glycerate 2-kinase: LOH54_07980.
  2-Phospho-D-glycerate <=> Phosphoenolpyruvate. 2-Phospho-D-glycerate <=> Phosphoenolpyruvate + H2O (R00658, EC 4.2.1.11). Catalysed by enolase 1/2/3: eno (LOH54_00880).
  Oxaloacetate => (S)-Malate. (S)-Malate + NAD+ <=> Oxaloacetate + NADH + H+ (R00342, EC 1.1.1.37). Catalysed by malate dehydrogenase: mdh (LOH54_06740).
  Acetate <=> Acetyl phosphate. ATP + Acetate <=> ADP + Acetyl phosphate (R00315, EC 2.7.2.1). Catalysed by acetate kinase: LOH54_00680.
  Acetyl phosphate <=> Acetyl-CoA. Acetyl-CoA + Orthophosphate <=> CoA + Acetyl phosphate (R00230, EC 2.3.1.8). Catalysed by phosphate acetyltransferase: pta (LOH54_00685).
  Acetate <=> Acetyl-CoA. ATP + Acetate + CoA <=> AMP + Diphosphate + Acetyl-CoA (R00235, EC 6.2.1.1). Catalysed by acetyl-CoA synthetase: acs (LOH54_09500).
  (2R)-O-Phospho-3-sulfolactate => (2R)-3-Sulfolactate. (2R)-O-Phospho-3-sulfolactate + H2O <=> (2R)-3-Sulfolactate + Orthophosphate (R05789, EC 3.1.3.71). Catalysed by 2-phosphosulfolactate phosphatase: LOH54_05825.
  (2R)-3-Sulfolactate => 3-Sulfopyruvate. (2R)-3-Sulfolactate + NAD+ <=> 3-Sulfopyruvate + NADH + H+ (R07136, EC 1.1.1.37). Catalysed by malate dehydrogenase: mdh.
  D-Fructose 6-phosphate => D-Fructose 1,6-bisphosphate. ATP + D-Fructose 6-phosphate <=> ADP + D-Fructose 1,6-bisphosphate (R00756, EC 2.7.1.11). Catalysed by 6-phosphofructokinase 1: LOH54_10450.
  L-Serine => 5,10-Methylenetetrahydromethanopterin. L-Serine + 5,6,7,8-Tetrahydromethanopterin <=> 5,10-Methylenetetrahydromethanopterin + Glycine + H2O (R09099, EC 2.1.2.1). Catalysed by glycine hydroxymethyltransferase: LOH54_06990.
  2-Phospho-D-glycerate <=> 3-Phospho-D-glycerate (R01518, EC 5.4.2.12). Catalysed by 2,3-bisphosphoglycerate-independent phosphoglycerate mutase: gpmI (LOH54_02295).
  CO2 => Formate. Formate + NADP+ <=> CO2 + NADPH + H+ (R00134, EC 1.17.1.10). Catalysed by formate dehydrogenase (NADP+) beta subunit: LOH54_11365.
  CO2 => Formate. CO2 + Hydrogen <=> Formate (R12754, EC 1.17.98.5). Catalysed by formate dehydrogenase (hydrogenase) / hydrogen-dependent carbon dioxide reductase: LOH54_11735.
  Acetyl-CoA => Pyruvate. 2 Reduced ferredoxin + Acetyl-CoA + CO2 + 2 H+ <=> 2 Oxidized ferredoxin + Pyruvate + CoA (R01196, EC 1.2.7.1). Catalysed by pyruvate ferredoxin oxidoreductase alpha subunit: LOH54_01005; pyruvate ferredoxin oxidoreductase beta subunit: LOH54_01010; pyruvate ferredoxin oxidoreductase delta subunit: LOH54_01000; pyruvate ferredoxin oxidoreductase gamma subunit: LOH54_00995.
  Pyruvate => Phosphoenolpyruvate. ATP + Pyruvate + H2O <=> AMP + Phosphoenolpyruvate + Orthophosphate (R00199, EC 2.7.9.2). Catalysed by pyruvate, water dikinase: ppsA (LOH54_01610).
